A KEGG organism pathway
Organism: Ictalurus punctatus (channel catfish) (Eukaryotes > Animals > Fishes > Siluriformes)
The steps and any description are KEGG's general ones. This genome's genes are matched to them by orthology.

Reactions
- 2-Oxo-3-hydroxy-4-phosphobutanoate <=> O-Phospho-4-hydroxy-L-threonine. O-Phospho-4-hydroxy-L-threonine + 2-Oxoglutarate <=> 2-Oxo-3-hydroxy-4-phosphobutanoate + L-Glutamate (R05085, EC 2.6.1.52). Catalysed by phosphoserine aminotransferase: psat1 (108255916).
- Pyridoxine phosphate => Pyridoxal phosphate. Pyridoxine phosphate + Oxygen <=> Hydrogen peroxide + Pyridoxal phosphate (R00278, EC 1.4.3.5). Catalysed by pyridoxamine 5'-phosphate oxidase: pnpo (108273682).
- Pyridoxal => Pyridoxal phosphate. ATP + Pyridoxal <=> ADP + Pyridoxal phosphate (R00174, EC 2.7.1.35). Catalysed by pyridoxine kinase: pdxka (100528273), pdxkb (108258310).
- Pyridoxal phosphate => Pyridoxal. Pyridoxal phosphate + H2O <=> Pyridoxal + Orthophosphate (R00173, EC 3.1.3.74). Catalysed by pyridoxal phosphatase: pdxp (108277379); pyridoxal phosphate phosphatase PHOSPHO2: phospho2 (108271665).
- Pyridoxal => 4-Pyridoxate. Pyridoxal + Oxygen + H2O <=> 4-Pyridoxate + Hydrogen peroxide (R01709, EC 1.2.3.1). Catalysed by aldehyde oxidase: aox6 (108259545).
- Pyridoxine <=> Pyridoxal. Pyridoxine + Oxygen <=> Pyridoxal + Hydrogen peroxide (R01711, EC 1.4.3.5). Catalysed by pyridoxamine 5'-phosphate oxidase: pnpo.
- Pyridoxine => Pyridoxine phosphate. ATP + Pyridoxine <=> ADP + Pyridoxine phosphate (R01909, EC 2.7.1.35). Catalysed by pyridoxine kinase: pdxka, pdxkb.
- Pyridoxine phosphate => Pyridoxine. Pyridoxine + Orthophosphate <=> Pyridoxine phosphate + H2O (R01911, EC 3.1.3.74). Catalysed by pyridoxal phosphatase: pdxp; pyridoxal phosphate phosphatase PHOSPHO2: phospho2.
- Pyridoxamine phosphate => Pyridoxal phosphate. Pyridoxamine phosphate + H2O + Oxygen <=> Pyridoxal phosphate + Ammonia + Hydrogen peroxide (R00277, EC 1.4.3.5). Catalysed by pyridoxamine 5'-phosphate oxidase: pnpo.
- Pyridoxamine <=> Pyridoxal. Pyridoxamine + H2O + Oxygen <=> Pyridoxal + Ammonia + Hydrogen peroxide (R01710, EC 1.4.3.5). Catalysed by pyridoxamine 5'-phosphate oxidase: pnpo.
- Pyridoxamine => Pyridoxamine phosphate. ATP + Pyridoxamine <=> ADP + Pyridoxamine phosphate (R02493, EC 2.7.1.35). Catalysed by pyridoxine kinase: pdxka, pdxkb.
- Pyridoxamine phosphate => Pyridoxamine. Pyridoxamine + Orthophosphate <=> Pyridoxamine phosphate + H2O (R02494, EC 3.1.3.74). Catalysed by pyridoxal phosphatase: pdxp; pyridoxal phosphate phosphatase PHOSPHO2: phospho2.

This pathway is Vitamin B6 metabolism - Ictalurus punctatus (channel catfish).
KEGG pathway ipu00750
Class: Metabolism > Metabolism of cofactors and vitamins
